Organism: Facklamia hominis CCUG 36813. Proteins placed by automatic annotation (unreviewed entries).

Member: pyridoxal 5'-phosphate synthase (glutamine hydrolyzing) (EC 4.3.3.6). Genes: pdxS (HMPREF9706_01593, K1LAK3)
  aldehydo-D-ribose 5-phosphate + D-glyceraldehyde 3-phosphate + L-glutamine = pyridoxal 5'-phosphate + L-glutamate + phosphate + 3 H2O + H(+) [RHEA:31507]
Member: pyridoxal 5'-phosphate synthase (glutamine hydrolyzing) (EC 4.3.3.6); glutaminase (EC 3.5.1.2). Genes: pdxT (HMPREF9706_01594, K1LFX2)
  aldehydo-D-ribose 5-phosphate + D-glyceraldehyde 3-phosphate + L-glutamine = pyridoxal 5'-phosphate + L-glutamate + phosphate + 3 H2O + H(+) [RHEA:31507]
  L-glutamine + H2O = L-glutamate + NH4(+) [RHEA:15889]

Pathway: pyridoxal 5'-phosphate biosynthesis (cofactor biosynthesis) in Facklamia hominis CCUG 36813.
